Organism: Vigna radiata
Source: PlantRegMap
Method: promoter scan with the factor's binding motif, no further support

Genes with the motif in their promoter (158):
Vradi02g05040 Vradi0264s00050 Vradi0259s00010 Vradi11g10510 Vradi01g07560 Vradi08g04860 Vradi01g10860 Vradi10g02500 Vradi0292s00150 Vradi09g00620 Vradi10g07360 Vradi02g09950 Vradi05g08950 Vradi05g16760 Vradi05g17120 Vradi07g27970 Vradi0201s00110 Vradi11g01520 Vradi07g18920 Vradi07g14140 Vradi01g11270 Vradi05g07440 Vradi05g13670 Vradi02g08250 Vradi09g05880
Vradi04g02800 Vradi0007s01390 Vradi05g15640 Vradi10g08210 Vradi08g12670 Vradi07g29120 Vradi0235s00110 Vradi08g08250 Vradi09g06680 Vradi0133s00330 Vradi0338s00050 Vradi07g21320 Vradi0310s00030 Vradi03g09940 Vradi10g09470 Vradi0201s00070 Vradi02g05480 Vradi09g01240 Vradi05g16990 Vradi03g10090 Vradi07g03180 Vradi01g05710 Vradi11g07140 Vradi08g00320 Vradi06g14060
Vradi0247s00060 Vradi11g07710 Vradi07g06520 Vradi08g19580 Vradi0134s00130 Vradi0221s00060 Vradi08g19210 Vradi04g07010 Vradi03g07540 Vradi09g06390 Vradi08g16090 Vradi11g06220 Vradi11g00350 Vradi01g09610 Vradi08g17930 Vradi01g08250 Vradi06g05750 Vradi0349s00040 Vradi10g08960 Vradi08g07740 Vradi08g18560 Vradi07g26530 Vradi10g12100 Vradi0023s01010 Vradi0070s00490
Vradi01g11960 Vradi07g19940 Vradi07g29930 Vradi07g29700 Vradi0007s02300 Vradi05g14460 Vradi09g04760 Vradi03g05490 Vradi0153s00130 Vradi0043s00040 Vradi06g10310 Vradi0216s00050 Vradi03g01850 Vradi09g00240 Vradi07g09880 Vradi04g01500 Vradi10g09820 Vradi08g23020 Vradi0273s00160 Vradi11g00200 Vradi02g12020 Vradi0158s00360 Vradi0190s00060 Vradi01g03150 Vradi07g12570
Vradi0238s00070 Vradi0091s00240 Vradi06g00050 Vradi01g09620 Vradi0284s00060 Vradi11g08310 Vradi01g04540 Vradi06g02600 Vradi08g19490 Vradi11g07520 Vradi07g15360 Vradi11g01350 Vradi07g17970 Vradi08g20130 Vradi0122s00210 Vradi11g01530 Vradi0332s00170 Vradi09g03850 Vradi10g07620 Vradi06g03460 Vradi07g00880 Vradi06g03670 Vradi0086s00650 Vradi09g01210 Vradi04g04140
Vradi0246s00190 Vradi05g04610 Vradi10g11620 Vradi08g07770 Vradi03g05180 Vradi0263s00020 Vradi04g09350 Vradi01g10830 Vradi10g06160 Vradi05g07320 Vradi0180s00070 Vradi08g19840 Vradi0209s00010 Vradi03g02830 Vradi06g16510 Vradi05g18340 Vradi11g02560 Vradi09g01050 Vradi0207s00070 Vradi05g13370 Vradi11g01210 Vradi03g00600 Vradi10g08430 Vradi06g05840 Vradi10g01940
Vradi05g11150 Vradi05g04590 Vradi08g14820 Vradi07g12800 Vradi07g24860 Vradi05g20030 Vradi07g10720 Vradi04g00140

Regulon: Vradi05g09030 targets
